Mannan Metabolism in Gracilibacillus lacisalsi DSM 19029
Subsystem of EMBL GEMs Gracilibacillus lacisalsi DSM 19029, a genome-scale metabolic model of Gracilibacillus lacisalsi DSM 19029. It holds 3 reactions and 1 gene.
The model file names no subsystems; reactions are grouped by the subsystem or pathway that their identifiers have in BiGG, VMH, KEGG or MetaCyc, so a group may be only a fragment of its pathway.

1. Mannase (MANA3)
   H2O + Mannotetraose → D-Mannose + Mannotriose (beta-1,4)  (cytosol)
   Genes: WP_018931183.1

2. Mannase (MANA2)
   H2O + Mannotriose (beta-1,4) → D-Mannose + Mannobiose (beta-1,4)  (cytosol)
   Genes: WP_018931183.1

3. Mannase (MANA1)
   H2O + Mannobiose (beta-1,4) → 2 D-Mannose  (cytosol)
   Genes: WP_018931183.1